A KEGG organism pathway
Organism: Pseudoalteromonas nigrifaciens (Prokaryotes > Bacteria > other Gammaproteobacteria > Pseudoalteromonas)
Genes are placed on KEGG's reference pathway by orthology. The organism may not use every step.

## Genes
  tolC (PNIG_a3302): outer membrane channel protein [K12340]
  gspD (PNIG_a0270): general secretion pathway protein D [K02453]
  gspC (PNIG_a0269): general secretion pathway protein C [K02452]
  gspF (PNIG_a0272): general secretion pathway protein F [K02455]
  gspG (PNIG_a0273): general secretion pathway protein G [K02456]
  gspH (PNIG_a0274): general secretion pathway protein H [K02457]
  gspI (PNIG_a0275): general secretion pathway protein I [K02458]
  gspJ (PNIG_a0276): general secretion pathway protein J [K02459]
  gspK (PNIG_a0277): general secretion pathway protein K [K02460]
  gspL (PNIG_a0278): general secretion pathway protein L [K02461]
  gspM (PNIG_a0279): general secretion pathway protein M [K02462]
  gspE (PNIG_a0271): general secretion pathway protein E [K02454; EC 7.4.2.8]
  secD (PNIG_a1833): preprotein translocase subunit SecD [K03072]
  secD (PNIG_a0369): preprotein translocase subunit SecD [K03072]
  secF (PNIG_a0370): preprotein translocase subunit SecF [K03074]
  secF (PNIG_a1834): preprotein translocase subunit SecF [K03074]
  secE (PNIG_a0252): preprotein translocase subunit SecE [K03073]
  secG (PNIG_a1052): preprotein translocase subunit SecG [K03075]
  secY (PNIG_a3566): preprotein translocase subunit SecY [K03076]
  yajC (PNIG_a0368): preprotein translocase subunit YajC [K03210]
  yidC (PNIG_a3813): YidC/Oxa1 family membrane protein insertase [K03217]
  secA (PNIG_a3499): preprotein translocase subunit SecA [K03070; EC 7.4.2.8]
  ftsY (PNIG_a0407): fused signal recognition particle receptor [K03110]
  secB (PNIG_a0457): preprotein translocase subunit SecB [K03071]
  ffh (PNIG_a1137): signal recognition particle subunit SRP54 [K03106; EC 3.6.5.4]
  tatA (PNIG_a3714): sec-independent protein translocase protein TatA [K03116]
  tatB (PNIG_a3715): sec-independent protein translocase protein TatB [K03117]
  tatC (PNIG_a3717): sec-independent protein translocase protein TatC [K03118]

This pathway is Bacterial secretion system - Pseudoalteromonas nigrifaciens.
KEGG pathway png03070
Class: Environmental Information Processing > Membrane transport

Gram-negative bacteria secrete a wide range of proteins whose functions include biogenesis of organelles, such as pilli and flagella, nutrient acquisition, virulence, and efflux of drugs and other toxins. Six distinct secretion systems have been shown to mediate protein export through the inner and outer membranes of Gram-negative bacteria. These pathways are highly conserved throughout the Gram-negative bacterial species. In Gram-positive bacteria, secreted proteins are commonly translocated across the single membrane by the Sec pathway or the two-arginine (Tat) pathway.
